Tetrahydrofolate biosynthesis in Phyllobacterium brassicacearum

Class: Cofactor biosynthesis. Proteins placed by automatic annotation (unreviewed entries).

Sub-pathway: 7,8-dihydrofolate from 2-amino-4-hydroxy-6-hydroxymethyl-7,8-dihydropteridine diphosphate and 4-aminobenzoate
Step 1 of 2: dihydropteroate synthase (EC 2.5.1.15). Genes: folP (CU102_05460, A0A2P7BTB5)
  (7,8-dihydropterin-6-yl)methyl diphosphate + 4-aminobenzoate = 7,8-dihydropteroate + diphosphate [RHEA:19949]
Step 2 of 2: tetrahydrofolate synthase (EC 6.3.2.17). Genes: CU102_22890 (A0A2P7BBR8)
  (6S)-5,6,7,8-tetrahydrofolyl-(gamma-L-Glu)(n) + L-glutamate + ATP = (6S)-5,6,7,8-tetrahydrofolyl-(gamma-L-Glu)(n+1) + ADP + phosphate + H(+) [RHEA:10580]

Sub-pathway: 5,6,7,8-tetrahydrofolate from 7,8-dihydrofolate
Step 1 of 1: dihydrofolate reductase (EC 1.5.1.3). Genes: CU102_06475 (A0A2P7BTU6)
  (6S)-5,6,7,8-tetrahydrofolate + NADP(+) = 7,8-dihydrofolate + NADPH + H(+) [RHEA:15009]

Not placed at a step:
Other members. Genes: folK (CU102_05455, A0A2P7BTJ4)
